Organism: Salegentibacter holothuriorum. Proteins placed by automatic annotation (unreviewed entries).

Sub-pathway: N-formimidoyl-L-glutamate from L-histidine
Step 1 of 3: histidine ammonia-lyase (EC 4.3.1.3). Genes: SAMN05660776_0666 (A0A1T5AKL3)
  L-histidine = trans-urocanate + NH4(+) [RHEA:21232]
Step 2 of 3: urocanate hydratase (EC 4.2.1.49). Genes: SAMN05660776_0079 (A0A1T5ELN2)
  4-imidazolone-5-propanoate = trans-urocanate + H2O [RHEA:13101]
Step 3 of 3: imidazolonepropionase (EC 3.5.2.7). Genes: hutI (SAMN05660776_0999, A0A1T5AZG5)
  4-imidazolone-5-propanoate + H2O = N-formimidoyl-L-glutamate [RHEA:23660]

Pathway: L-histidine degradation into L-glutamate (amino-acid degradation) in Salegentibacter holothuriorum.
